A KEGG organism pathway
Organism: Elaeis guineensis (African oil palm) (Eukaryotes > Plants > Monocots > Palm family)
Derived from the reference map by orthology, which does not show that the pathway is active here.

## Reaction sequence 1 (genes listed for only part of it)
1) Keratan sulfate => (Gal)2 (GlcNAc)2 (S)3. Reaction R07805. No gene is listed for this step.
2) (Gal)2 (GlcNAc)2 (S)3 => (Gal)2 (GlcNAc)2 (S)2. Reaction R07806. No gene is listed for this step.
3) (Gal)2 (GlcNAc)2 (S)2 => (Gal)1 (GlcNAc)2 (S)2. G01977 + H2O <=> G13073 + D-Galactose (R07807, EC 3.2.1.23). Catalysed by beta-galactosidase: 105047685.
4) (Gal)1 (GlcNAc)2 (S)2 => (Gal)1 (GlcNAc)2 (S)1. Reaction R07808. No gene is listed for this step.
5) (Gal)1 (GlcNAc)2 (S)1 => (Gal)1 (GlcNAc)1 (S)1. G13074 + H2O <=> G01391 + N-Acetyl-D-glucosamine (R07809, EC 3.2.1.52). Catalysed by hexosaminidase: 105034893, 105055403, 105057049.
Alternative to steps 4-5: (Gal)1 (GlcNAc)2 (S)2 => (Gal)1 (GlcNAc)1 (S)1. G13073 + H2O <=> G01391 + N-Acetyl-D-glucosamine 6-sulfate (R07810, EC 3.2.1.52). Catalysed by hexosaminidase: 105034893, 105055403, 105057049.

## Further reactions
Heparan sulfate <=> (GlcA)2 (GlcN)1 (GlcNAc)1 (LIdoA)1 (S)4. Heparan sulfate + H2O <=> Heparan sulfate + G13034 (R07811, EC 3.2.1.166). Catalysed by heparanase: 105032253, 105033054, 105046630, 105049420, 105055993, 105056031.
(GlcA)2 (GlcNAc)2 (S)2 => (GlcA)2 (GlcNAc)1 (S)2. G13038 + H2O <=> G13039 + N-Acetyl-D-glucosamine (R07816, EC 3.2.1.50). Catalysed by alpha-N-acetylglucosaminidase: 105050058, 105057579.

This pathway is Glycosaminoglycan degradation - Elaeis guineensis (African oil palm).
KEGG pathway egu00531
Class: Metabolism > Glycan biosynthesis and metabolism
